EMBL GEMs Virgibacillus siamensis Marseille P2607: genome-scale metabolic model of Virgibacillus siamensis Marseille P2607
Built automatically with CarveMe from the RefSeq genome (Machado et al. 2018, PMID 30192979).

The model has 1582 reactions, 1102 metabolites and 862 genes. Metabolites by compartment: cytosol 761, extracellular space 198, periplasm 143.
The model file names no subsystems; reactions are grouped by the subsystem or pathway that their identifiers have in BiGG, VMH, KEGG or MetaCyc, so a group may be only a fragment of its pathway.

Subsystems (reactions, genes):
- Exchange and demand reactions: 197, 0
- Transport: 104, 112
- Cell Envelope Biosynthesis: 102, 40
- Alternate Carbon Metabolism: 96, 83
- Nucleotide Salvage Pathway: 93, 41
- Transport, Inner Membrane: 91, 64
- Cofactor and Prosthetic Group Biosynthesis: 91, 89
- Glycerophospholipid metabolism: 83, 14
- Transport, extracellular: 53, 49
- Transport, Outer Membrane Porin: 43, 1
- Membrane Lipid Metabolism: 43, 27
- Reactions with no subsystem: 31, 27
- Arginine and proline metabolism: 30, 28
- Amino acids and related molecules: 23, 21
- Inorganic Ion Transport and Metabolism: 21, 7
- Tyrosine, Tryptophan, and Phenylalanine Metabolism: 20, 16
- Valine, leucine, and isoleucine metabolism: 19, 16
- Glycolysis / Gluconeogenesis: 19, 27
- Purine and Pyrimidine Biosynthesis: 18, 22
- Methionine Metabolism: 18, 12
- Transport, Outer Membrane: 16, 1
- Carbohydrates and related molecules: 16, 12
- Histidine metabolism: 14, 15
- Nucleotides and nucleic acids: 13, 8
- Cysteine Metabolism: 13, 18
- Threonine and Lysine Metabolism: 13, 18
- Oxidative Phosphorylation: 13, 14
- Citric Acid Cycle: 12, 15
- Murein Recycling: 12, 10
- Glycine and Serine Metabolism: 11, 13
- Pentose phosphate pathway: 11, 14
- Murein Biosynthesis: 11, 5
- Folate Metabolism: 9, 9
- Alanine and Aspartate Metabolism: 8, 10
- Aromatic Compounds Degradation, B Ketoadipate pathway: 7, 3
- Pyruvate metabolism: 7, 9
- Valine, leucine and isoleucine degradation: 7, 8
- 4 hydroxyphenylacetate catabolism: 6, 6
- Lipids: 6, 7
- Sterol Biosynthesis: 6, 3
- Anaplerotic Reactions: 6, 5
- Aromatic Compounds Degradation, Toluene Pathway: 5, 5
- Vitamins and Cofactor Biosynthesis: 5, 3
- Purine metabolism: 5, 5
- Phosphate and sulfur: 5, 3
- Glyoxylate and dicarboxylate metabolism: 5, 8
- NAD Metabolism: 5, 4
- Methylglyoxal Metabolism: 4, 7
- Butanoate metabolism: 4, 4
- Pyrimidine metabolism: 4, 3
- Glutamate metabolism: 4, 4
- Nitrogen metabolism: 4, 1
- Lipopolysaccharide Biosynthesis / Recycling: 4, 0
- Xylan Metabolism: 4, 2
- Glycolysis: 3, 2
- Fatty Acid Degradation: 3, 9
- Lysine biosynthesis: 3, 2
- Nucleotide Metabolism: 3, 3
- Amino Acid Metabolism: 3, 5
- Glycerolipid metabolism: 3, 6
- Sulfur metabolism: 3, 2
- Starch and sucrose metabolism: 3, 3
- Membrane bioenergetics: 3, 6
- Fatty acid activation: 3, 6
- Galactose metabolism: 3, 2
- Glyoxylate Metabolism: 3, 3
- Central Metabolism: 3, 6
- Propanoate metabolism: 2, 5
- Nucleotides: 2, 2
- Glycine, serine and threonine metabolism: 2, 4
- Alternate Carbon and Nitrogen source, Amines and Polyamines Metabolism: 2, 2
- Aromatic Compound degradation: 2, 1
- Other Amino Acid Metabolism: 2, 3
- Secondary transporters: 2, 2
- Folate biosynthesis: 2, 2
- Riboflavin metabolism: 2, 2
- Polyprenyl Metabolism: 2, 1
- Fructose and mannose metabolism: 2, 3
- Glucan Metabolism: 2, 1
- Tyrosine metabolism: 2, 3
- Biomass and maintenance functions: 2, 3
- TCA cycle: 2, 3
- Gluconeogenesis: 2, 1
- Pentose and glucuronate interconversions: 2, 1
- Ubiquinone and other terpenoid-quinone biosynthesis: 1, 1
- Benzoate degradation: 1, 1
- Urea cycle and metabolism of amino groups: 1, 1
- Alternate Carbon, Butanediol Metabolism: 1, 3
- Pyruvate Met: 1, 1
- Purine metabolism (De novo): 1, 2
- Stickland Reaction: 1, 1
- Redox Metabolism: 1, 1
- Starch metabolism: 1, 1
- ATP-driven transport: 1, 3
- Cellulose Metabolism: 1, 0
- Pyrimidine catabolism: 1, 1
- Methane metabolism: 1, 2
- Energy Metabolism: 1, 0
- One carbon pool by folate: 1, 2
- Glycogen Metabolism: 1, 1
- Glutathione metabolism: 1, 1
- Terpenoid backbone biosynthesis: 1, 1
- Glycine, serine, alanine, and threonine metabolism: 1, 1
- Channel-type facilitator: 1, 6
- Laminarine Metabolism: 1, 1
- Inositol phosphate metabolism: 1, 1
- 1 2 Propanediol Catabolism: 1, 1
- Inositol Metabolism: 1, 1
- Wood Ljungadhl Pathway: 1, 0
- Photorespiration/Glyoxylate Degredation: 1, 0
- Aromatic Acid Breakdown: 1, 1
- Putative Transporters: 1, 1
- Vitamin B6 metabolism: 1, 1
- Raffinose Metabolism: 1, 1
- Alanine, aspartate and glutamate metabolism: 1, 1
- Oxidoreduction of electron transfer metabolites: 1, 1
- SUCC transport: 1, 1
- Lipopolysaccharide biosynthesis: 1, 1
- Cofactor and Prosthetic Group Metabolism: 1, 6
- Thiamine metabolism: 1, 1
- Tryptophan metabolism: 1, 2
- Aminosugar metabolism: 1, 1
- UREA CYCLE: 1, 7

Biomass reaction Biomass reaction: 0.000215957 10-Formyltetrahydrofolate + 0.497466 L-Alanine + 0.000215957 S-Adenosyl-L-methionine + 0.286451 L-Arginine + 0.233442 L-Asparagine + 0.233442 L-Aspartate + 52.4155 ATP + 0.00504062 Calcium + 0.00504062 Chloride + 0.000557809 Coenzyme A + 9.68419e-05 Co2+ + 0.129292 CTP + 0.000686609 Cu2+ + 0.0886878 L-Cysteine + 0.0253397 DATP + 0.0261638 DCTP + 0.0261638 DGTP + 0.0253397 DTTP + 0.000215957 Flavin adenine dinucleotide oxidized + 0.00650293 Fe2+ + 0.00756142 Fe3+ + 0.254849 L-Glutamine + 0.254849 L-Glutamate + 0.59329 Glycine + 0.208303 GTP + 47.0666 H2O + 0.0917461 L-Histidine + 0.281354 L-Isoleucine + 0.189029 Potassium + 0.436303 L-Leucine + 0.332324 L-Lysine + 0.148832 L-Methionine + 0.00840103 Magnesium + 0.000215957 5,10-Methylenetetrahydrofolate + 0.000669178 Mn2+ + 9.68419e-05 Menaquinol 8 + 0.00177318 Nicotinamide adenine dinucleotide + 0.000432883 Nicotinamide adenine dinucleotide phosphate + 0.179414 L-Phenylalanine + 0.214074 L-Proline + 0.000215957 Pyridoxal 5'-phosphate + 0.000215957 Riboflavin + 0.208977 L-Serine + 0.004201 Sulfate + 0.000215957 5,6,7,8-Tetrahydrofolate + 0.000215957 Thiamine diphosphate + 0.245675 L-Threonine + 0.0550478 L-Tryptophan + 0.133541 L-Tyrosine + 0.0968419 Undecaprenyl-diphospho-N-acetylmuramoyl-(N-acetylglucosamine)-L-ala-D-glu-meso-2,6-diaminopimeloyl-D-ala-D-ala + 0.139553 UTP + 0.409798 L-Valine + 0.000330231 Zinc => 52.2462 ADP + 52.2462 H+ + 52.242 Phosphate + 0.749462 Diphosphate